Organism: Amygdalobacter nucleatus. Proteins placed by automatic annotation (unreviewed entries).

Member: tRNA-guanosine(34) preQ1 transglycosylase (EC 2.4.2.29). Genes: tgt (HMPREF1872_00624, A0A133YEI0)
  7-aminomethyl-7-carbaguanine + guanosine(34) in tRNA = 7-aminomethyl-7-carbaguanosine(34) in tRNA + guanine [RHEA:24104]
Member: S-adenosylmethionine:tRNA ribosyltransferase-isomerase (EC 2.4.99.17). Genes: queA (HMPREF1872_00625, A0A133YEB3)
  7-aminomethyl-7-carbaguanosine(34) in tRNA + S-adenosyl-L-methionine = epoxyqueuosine(34) in tRNA + adenine + L-methionine + 2 H(+) [RHEA:32155]
Member: epoxyqueuosine reductase (EC 1.17.99.6). Genes: queH (HMPREF1872_01019, A0A133YAQ1)
  epoxyqueuosine(34) in tRNA + AH2 = queuosine(34) in tRNA + A + H2O [RHEA:32159]

Pathway: tRNA-queuosine biosynthesis (trna modification) in Amygdalobacter nucleatus.
